Tetrahydrofolylpolyglutamate biosynthesis in Oryza sativa Indica Group

Class: Cofactor biosynthesis. Proteins placed by automatic annotation (unreviewed entries).

Member: tetrahydrofolate synthase (EC 6.3.2.17). Genes: OsI_09694 (B8ALG2), OsI_34225 (B8BHR0)
  (6S)-5,6,7,8-tetrahydrofolyl-(gamma-L-Glu)(n) + L-glutamate + ATP = (6S)-5,6,7,8-tetrahydrofolyl-(gamma-L-Glu)(n+1) + ADP + phosphate + H(+) [RHEA:10580]
